Target: Nt5e
Organism: Mus musculus (translated from human by orthology)
Identifier: Q61503
Protein name: 5'-nucleotidase

Regulation collected from pathway and interaction resources:
Fn1 (Fibronectin) acts on Nt5e [CellTalkDB, Cellinker, EMBRACE, Fantom5, HPRD, Ramilowski2015, connectomeDB2020, iTALK; PMID 10470109, 9361795, 105]
Lama1 (Laminin subunit alpha-1) acts on Nt5e [CellTalkDB, Cellinker, EMBRACE, Fantom5, HPRD, Ramilowski2015, iTALK; PMID 10470109]
Signalling regulators without a cited paper, each activates Nt5e: Arnt, Hif1a, Lbp [Wang]
Signalling regulators without a cited paper, each inhibits Nt5e: Ecm1 [Wang]
Signalling regulators without a cited paper, each acts on Nt5e: Tnc [EMBRACE, Fantom5, STRING, iTALK]
Sp1 induces transcription of Nt5e [ExTRI, TRRUST, DoRothEA confidence D; PMID 10428853, 22899823]
Ar (Androgen receptor) regulates transcription of Nt5e [HTRIdb; PMID 20610535]
Ctnnb1 (Catenin beta-1) induces transcription of Nt5e [TFactS; PMID 15149841]
Foxo3 (Forkhead box protein O3) induces transcription of Nt5e [IntAct; PMID 20072126]
Foxp3 (Forkhead box protein P3) regulates transcription of Nt5e [HTRIdb; PMID 20554955]
Gfi1 represses transcription of Nt5e [ExTRI, NTNU.Curated; PMID 22406269]
Hif1a (Hypoxia-inducible factor 1-alpha) induces transcription of Nt5e [ExTRI, RegNetwork, SIGNOR, TFe, TRED, TRRUST, DoRothEA confidence A; PMID 12370277]
Jun (Transcription factor Jun) induces transcription of Nt5e [ExTRI, NTNU.Curated; PMID 21508335]
Lef1 (Lymphoid enhancer-binding factor 1) induces transcription of Nt5e [RegNetwork, TRED, TRRUST, DoRothEA confidence A; PMID 10428853]
Binding partners, no direction known: Nt5e [DIP, HINT; PMID 23142347, 22997138, 31116985, 32212732, 32865411, 33122192, 33399453, 34482286]